One subsystem of Gut microbiome atlas model msp_1677, a genome-scale metabolic model of unclassified Clostridium (metagenomic species pangenome msp_1677): 3 reactions.
The model file names no subsystems; reactions are grouped by the subsystem or pathway that their identifiers have in BiGG, VMH, KEGG or MetaCyc, so a group may be only a fragment of its pathway.

reaction | equation | compartment | EC | gene rule | PMID
L-Lysine carboxy-lyase | L-Lysine + H+ => CO2 + Cadaverine | cytosol | 4.1.1.18 | - | -
4-Trimethylammoniobutanal:NAD+ 1-oxidoreductase | H2O + NAD + 4-Trimethylammoniobutanal => NADH + 2 H+ + gamma-butyrobetaine | cytosol | 1.2.1.3, 1.2.1.47 | - | -
5,10-Methylenetetrahydrofolate:glycine hydroxymethyltransferase | Glycine + 4-Trimethylammoniobutanal <=> 3-Hydroxy-N6,N6,N6-trimethyl-L-lysine | cytosol | 2.1.2.1, 4.1.2.- | - | -

Subsystem: Lysine degradation